# Nitrogen metabolism - Haloterrigena salifodinae
KEGG pathway hsal00910
Organism: Haloterrigena salifodinae (Prokaryotes > Archaea > Methanobacteriota > Haloterrigena)
The steps and any description are KEGG's general ones. This genome's genes are matched to them by orthology.
Class: Metabolism > Energy metabolism

[Assimilatory nitrate reduction, nitrate => ammonia (module M00531, complete in this genome)]
(1) Nitrate <=> Nitrite. Nitrite + Acceptor + H2O <=> Nitrate + Reduced acceptor (R00798, EC 1.7.99.-). Catalysed by nitrate reductase / nitrite oxidoreductase, alpha subunit: JMJ58_00330; nitrate reductase / nitrite oxidoreductase, beta subunit: JMJ58_00325.
(2) Nitrite => Ammonia. Ammonia + 2 H2O + 6 Oxidized ferredoxin <=> Nitrite + 6 Reduced ferredoxin + 6 H+ (R00790, EC 1.7.7.1). Catalysed by ferredoxin-nitrite reductase: JMJ58_08010, JMJ58_08415, JMJ58_14155.

[Further reactions]
- Nitrite => Nitric oxide. Nitric oxide + H2O + Ferricytochrome c <=> Nitrite + Ferrocytochrome c + H+ (R00783, EC 1.7.2.1). Catalysed by nitrite reductase (NO-forming): nirK (JMJ58_12965), nirK (JMJ58_19740).
- Nitrite => Nitric oxide. Nitric oxide + H2O + Oxidized azurin <=> Nitrite + Reduced azurin + H+ (R00785, EC 1.7.2.1). Catalysed by nitrite reductase (NO-forming): nirK.
- Nitric oxide => Nitrous oxide. 2 Nitric oxide + 2 Ferrocytochrome c + 2 H+ <=> Nitrous oxide + 2 Ferricytochrome c + H2O (R00294, EC 1.7.2.5). Catalysed by nitric oxide reductase subunit B: JMJ58_08350.
- Nitrate => Nitrite. Nitrate + Hydroquinone <=> Nitrite + Quinone + H2O (R09497, EC 1.7.5.1). Catalysed by nitrate reductase / nitrite oxidoreductase, alpha subunit: JMJ58_00330; nitrate reductase / nitrite oxidoreductase, beta subunit: JMJ58_00325.
- Ammonia => L-Glutamine. ATP + L-Glutamate + Ammonia <=> ADP + Orthophosphate + L-Glutamine (R00253, EC 6.3.1.2). Catalysed by glutamine synthetase: glnA (JMJ58_13310), glnA (JMJ58_22220).
- L-Glutamine => L-Glutamate. 2 L-Glutamate + 2 Oxidized ferredoxin <=> L-Glutamine + 2-Oxoglutarate + 2 Reduced ferredoxin + 2 H+ (R00021, EC 1.4.7.1). Catalysed by glutamate synthase (ferredoxin): gltB (JMJ58_12465).
- L-Glutamate <=> Ammonia. L-Glutamate + NAD+ + H2O <=> 2-Oxoglutarate + Ammonia + NADH + H+ (R00243, EC 1.4.1.3). Catalysed by glutamate dehydrogenase (NAD(P)+): JMJ58_02130, JMJ58_02880, JMJ58_02905, JMJ58_03380, JMJ58_13725, JMJ58_14385, JMJ58_21440.
- L-Glutamate <=> Ammonia. L-Glutamate + NADP+ + H2O <=> 2-Oxoglutarate + Ammonia + NADPH + H+ (R00248, EC 1.4.1.3). Catalysed by glutamate dehydrogenase (NAD(P)+): JMJ58_02130, JMJ58_02880, JMJ58_02905, JMJ58_03380, JMJ58_13725, JMJ58_14385, JMJ58_21440.
- CO2 => HCO3-. HCO3- + H+ <=> CO2 + H2O (R10092, EC 4.2.1.1). Catalysed by carbonic anhydrase: JMJ58_07755.
- Formamide => Ammonia + Formate. Formamide + H2O <=> Formate + Ammonia (R00524, EC 3.5.1.49). Catalysed by formamidase: JMJ58_05870.

[Modules complete in this genome]
- Assimilatory nitrate reduction, nitrate => ammonia (M00531)
